EIF5A hypusination in Plasmodium ovale

Class: Protein modification. Proteins placed by automatic annotation (unreviewed entries).

Member: deoxyhypusine monooxygenase (EC 1.14.99.29). Genes: DOHH (POCGH01_14010600, A0A1D3U944)
  [eIF5A protein]-deoxyhypusine + AH2 + O2 = [eIF5A protein]-hypusine + A + H2O [RHEA:14101]
